MapMan bin: Carbohydrate metabolism > oligosaccharide metabolism > stachyose synthase
Species: Setaria italica
Database: MapMan bin assignment (PLAZA 5.0)
Identifier: 3.4.3
Parent bin: Carbohydrate metabolism > oligosaccharide metabolism

Genes assigned to this bin (1):
- Seita.8G228200
